Pathway: Vancomycin resistance - Arcobacter suis
KEGG pathway asui01502
Organism: Arcobacter suis (Prokaryotes > Bacteria > Campylobacterota > Arcobacter)
Derived from the reference map by orthology, which does not show that the pathway is active here.
Class: Human Diseases > Drug resistance: antimicrobial

Genes
  ASUIS_1918: two-component system response regulator [K18344]
  ASUIS_2023: two-component system response regulator [K18344]
  ddlA (ASUIS_0872): D-alanine--D-alanine ligase [K01921; EC 6.3.2.4]
  alr (ASUIS_0935): alanine racemase [K01775; EC 5.1.1.1]
  murF (ASUIS_0874): D-alanyl-D-alanine-adding enzyme [K01929; EC 6.3.2.10]
  mraY (ASUIS_2244): phospho-N-acetylmuramoyl-pentapeptide transferase [K01000; EC 2.7.8.13]
  murG (ASUIS_2254): N-acetylglucosaminyl transferase [K02563; EC 2.4.1.227]
